# Chloroalkane and chloroalkene degradation - Microbacterium caowuchunii
KEGG pathway mcaw00625
Organism: Microbacterium caowuchunii (Prokaryotes > Bacteria > Actinomycetota > Microbacterium)
Derived from the reference map by orthology, which does not show that the pathway is active here.
Class: Metabolism > Xenobiotics biodegradation and metabolism

Reactions:
- Formaldehyde => Formate. Formaldehyde + NAD+ + H2O <=> Formate + NADH + H+ (R00604, EC 1.2.1.46). Catalysed by glutathione-independent formaldehyde dehydrogenase: fdhA (F6J84_06185).
- Chloroacetaldehyde => Chloroacetic acid. Chloroacetaldehyde + NAD+ + H2O <=> Chloroacetic acid + NADH + H+ (R05286, EC 1.2.1.3). Catalysed by aldehyde dehydrogenase (NAD+): F6J84_03125, F6J84_13440.
- trans-3-Chloro-2-propene-1-ol => trans-3-Chloroallyl aldehyde. trans-3-Chloro-2-propene-1-ol + NAD+ <=> trans-3-Chloroallyl aldehyde + NADH + H+ (R05233, EC 1.1.1.1). Catalysed by S-(hydroxymethyl)glutathione dehydrogenase / alcohol dehydrogenase: F6J84_00720; alcohol dehydrogenase, propanol-preferring: F6J84_09675.
- trans-3-Chloroallyl aldehyde => trans-3-Chloroacrylic acid. trans-3-Chloroallyl aldehyde + H2O <=> trans-3-Chloroacrylic acid + 2 H+ (R05237, EC 1.2.1.3). Catalysed by aldehyde dehydrogenase (NAD+): F6J84_03125, F6J84_13440.
- cis-3-Chloro-2-propene-1-ol => cis-3-Chloroallyl aldehyde. cis-3-Chloro-2-propene-1-ol + NAD+ <=> cis-3-Chloroallyl aldehyde + NADH + H+ (R05234, EC 1.1.1.1). Catalysed by S-(hydroxymethyl)glutathione dehydrogenase / alcohol dehydrogenase: F6J84_00720; alcohol dehydrogenase, propanol-preferring: F6J84_09675.
- cis-3-Chloroallyl aldehyde => cis-3-Chloroacrylic acid. cis-3-Chloroallyl aldehyde + H2O <=> cis-3-Chloroacrylic acid + 2 H+ (R05238, EC 1.2.1.3). Catalysed by aldehyde dehydrogenase (NAD+): F6J84_03125, F6J84_13440.
